EMBL GEMs Bizionia argentinensis JUB59: Reactions with no subsystem
Organism: Bizionia argentinensis JUB59
18 reactions and 14 genes.

- NAD+ + 1-Propanol <=> H+ + NADH + Propanal in the cytosol. Alcohol dehydrogenase (propanol) (EC 1.1.1.202), encoded by WP_008639883.1.
- 2 S-Adenosyl-L-methionine + Coproporphyrinogen III + 2 NADPH + 2 Ferredoxin (oxidized form 4:2) => 2 CO2 + 2 5'-Deoxyadenosine + 2 H+ + 2 L-Methionine + 2 NADP+ + Protoporphyrinogen IX + 2 Ferredoxin (reduced form 4:2) in the cytosol. Oxygen Independent coproporphyrinogen-III oxidase, encoded by WP_008635199.1.
- 0.000215957 10-Formyltetrahydrofolate + 0.497466 L-Alanine + 0.000215957 S-Adenosyl-L-methionine + 0.286451 L-Arginine + 0.233442 L-Asparagine + 0.233442 L-Aspartate + 52.4155 ATP + 0.00504062 Calcium + 0.00504062 Chloride + 0.000557809 CoA + 9.68419e-05 Co2+ + 0.129292 CTP + 0.000686609 Cu2+ + 0.0886878 L-Cysteine + 0.0253397 DATP + 0.0261638 DCTP + 0.0261638 DGTP + 0.0253397 DTTP + 0.000215957 FAD + 0.00650293 Fe2+ + 0.00756142 Fe3+ + 0.254849 L-Glutamine + 0.254849 L-Glutamate + 0.59329 Glycine + 0.208303 GTP + 47.0666 H2O + 0.0917461 L-Histidine + 0.281354 L-Isoleucine + 0.189029 Potassium + 0.436303 L-Leucine + 0.332324 L-Lysine + 0.148832 L-Methionine + 0.00840103 Magnesium + 0.000215957 5,10-Methylenetetrahydrofolate + 0.000669178 Mn2+ + 9.68419e-05 Menaquinol 8 + 0.00177318 NAD+ + 0.000432883 NADP+ + 0.179414 L-Phenylalanine + 0.214074 L-Proline + 0.000215957 Pyridoxal 5'-phosphate + 0.000215957 Riboflavin + 0.208977 L-Serine + 0.004201 Sulfate + 0.000215957 5,6,7,8-Tetrahydrofolate + 0.000215957 Thiamine diphosphate + 0.245675 L-Threonine + 0.0550478 L-Tryptophan + 0.133541 L-Tyrosine + 0.0968419 Undecaprenyl-diphospho-N-acetylmuramoyl-(N-acetylglucosamine)-L-ala-D-glu-meso-2,6-diaminopimeloyl-D-ala-D-ala + 0.139553 UTP + 0.409798 L-Valine + 0.000330231 Zinc => 52.2462 ADP + 52.2462 H+ + 52.242 Phosphate + 0.749462 Diphosphate in the cytosol. Biomass reaction, no gene assigned.
- L-Glutamate + Mercaptopyruvate => 2-Oxoglutarate + L-Cysteine in the cytosol. Cysteine transaminase irreversible (EC 2.6.1.3), encoded by WP_008636017.1.
- (S)-3-Hydroxydodecanoyl-CoA <=> H2O + Trans Dodec 2 enoyl CoA in the cytosol. 3 hydroxyacyl CoA dehydratase  3 hydroxydodecanoyl CoA, encoded by WP_008634864.1.
- Reduced FMN + NADP+ => FMN + H+ + NADPH in the cytosol. NAD(P)H-flavin oxidoreductase (EC 1.5.1.39), no gene assigned.
- Oxidized glutathione + 2 H2O <=> 2 Reduced glutathione + Hydrogen peroxide in the extracellular space. Glutathione peroxidase, encoded by WP_083823832.1.
- Acetoacetyl-CoA + H+ + NADH <=> NAD+ + S 3 Hydroxybutyryl CoA in the cytosol. 3 hydroxyacyl CoA dehydrogenase  acetoacetyl CoA, encoded by WP_008636258.1 or WP_008639224.1.
- S 3 Hydroxybutyryl CoA <=> Crotonoyl-CoA + H2O in the cytosol. 3 hydroxyacyl CoA dehydratase  3 hydroxybutanoyl CoA, encoded by WP_008634864.1.
- Acetoacetyl-CoA + Acetyl-CoA + H2O => CoA + H+ + Hydroxymethylglutaryl CoA in the cytosol. Hydroxymethylglutaryl CoA synthase (ir) (EC 2.3.3.10), no gene assigned.
- 2 H+ + 2 NADPH + Hydroxymethylglutaryl CoA => CoA + 2 NADP+ + R Mevalonate in the cytosol. Hydroxymethylglutaryl CoA reductase (ir) (EC 1.1.1.34), encoded by WP_008637287.1.
- 5-Formamido-1-(5-phospho-D-ribosyl)imidazole-4-carboxamide => H2O + IMP in the cytosol. IMP cyclohydrolase (EC 3.5.4.10), encoded by WP_008637100.1.
- Nicotinate D-ribonucleotide + Diphosphate <=> H+ + Nicotinate + 5-Phospho-alpha-D-ribose 1-diphosphate in the cytosol. Nicotinate phosphoribosyltransferase, encoded by WP_008639866.1.
- 3-Phospho-D-glyceroyl phosphate + ADP <=> 3-Phospho-D-glycerate + ATP in the cytosol. Phosphoglycerate kinase, encoded by WP_008637815.1.
- 3-Phospho-D-glycerate <=> D-Glycerate 2-phosphate in the cytosol. Phosphoglycerate mutase (EC 5.4.2.12), encoded by WP_040288024.1.
- H2O + L Cystathionine => 2-Oxobutanoate + L-Cysteine + Ammonium in the cytosol. Cystathionine g lyase, encoded by WP_008639822.1.
- H2O + L Cystathionine => L-Homocysteine + Ammonium + Pyruvate in the cytosol. Cystathionine b lyase, encoded by WP_008636378.1.
- L-Homocysteine + L-Serine => H2O + L Cystathionine in the cytosol. Cystathionine b synthase, no gene assigned.

Genes: WP_008639883.1, WP_008635199.1, WP_008636017.1, WP_008639822.1, WP_008636378.1, WP_008634864.1, WP_083823832.1, WP_008636258.1, WP_008639224.1, WP_008637287.1, WP_008637100.1, WP_008639866.1, WP_008637815.1, WP_040288024.1